Clusters of the STRING functional association network
Organism: Macaca mulatta
Each line gives the genes, then the name.

C5H4orf45, CCDC116, ERICH6, EFCAB5, RIPOR1 -> Mixed, incl. Negative regulation of Rho guanyl-nucleotide exchange factor activity, and FAM194 protein
ARMH3, PGBD5, TCEAL4, XKR4, JRKL, KCTD1, LRFN4, BCL2L15, XKR9, GIN1, THAP9, RNF112, ARL8B, MSANTD4, TIGD6, ARMH1, TIGD5, ZBTB11, LRRC52, SETMAR, RAG2, ZBED8, PGBD2, ZMYM5, ZNF654, LOC106995402, TMEM232, CHCHD7, TIGD7, ZMYM6, PPDPF, QRICH1, ZNF862, FICD, XKR7, TSACC, FAM110B, ENSMMUP00000069922, ARMH4, POGK, PLAG1, PGBD2-2, C6H5orf30, RAG1, STMN2, TMEM68, HARBI1, CGGBP1 -> Mostly uncharacterized, incl. DDE superfamily endonuclease domain, and XK-related protein
PGBD5, JRKL, KCTD1, LRFN4, BCL2L15, GIN1, THAP9, ARL8B, TIGD6, TIGD5, ZBTB11, LRRC52, SETMAR, RAG2, ZBED8, PGBD2, ZMYM5, ZNF654, LOC106995402, TMEM232, TIGD7, ZMYM6, QRICH1, ZNF862, FICD, XKR7, ENSMMUP00000069922, POGK, PGBD2-2, C6H5orf30, RAG1, STMN2, HARBI1, CGGBP1 -> Mixed, incl. DDE superfamily endonuclease domain, and DNA recombinase complex
PGBD5, JRKL, LRFN4, BCL2L15, THAP9, ARL8B, TIGD6, TIGD5, LRRC52, SETMAR, RAG2, ZBED8, PGBD2, ZMYM5, LOC106995402, TMEM232, TIGD7, ZMYM6, QRICH1, ZNF862, FICD, XKR7, ENSMMUP00000069922, POGK, PGBD2-2, RAG1, STMN2, HARBI1 -> Mixed, incl. DDE superfamily endonuclease domain, and DNA recombinase complex
PGBD5, JRKL, ARL8B, TIGD6, TIGD5, LRRC52, SETMAR, ZBED8, PGBD2, TIGD7, ZNF862, XKR7, POGK, PGBD2-2, STMN2 -> Mixed, incl. DDE superfamily endonuclease domain, and Domain of unknown function DUF4371
JRKL, ARL8B, TIGD6, TIGD5, LRRC52, SETMAR, TIGD7, POGK -> DDE superfamily endonuclease domain, and Mos1 transposase, HTH domain
PGBD5, ZBED8, PGBD2, ZNF862, XKR7, STMN2 -> Domain of unknown function DUF4371, and PiggyBac transposable element-derived protein
LRFN4, BCL2L15, THAP9, RAG2, ZMYM5, LOC106995402, TMEM232, ZMYM6, QRICH1, FICD, ENSMMUP00000069922, RAG1, HARBI1 -> Mixed, incl. DNA recombinase complex, and Zinc finger, MYM-type
RAG2, TMEM232, FICD, RAG1, HARBI1 -> DNA recombinase complex, and Protein adenylylation
LRFN4, BCL2L15, THAP9, ZMYM5, ZMYM6, QRICH1 -> Mixed, incl. Zinc finger, MYM-type, and THAP-type zinc finger superfamily
KCTD1, GIN1, ZBTB11, ZNF654, C6H5orf30, CGGBP1 -> Mixed, incl. Integrase zinc-binding domain, and Protein of unknown function DUF3504
ARMH3, TCEAL4, XKR4, XKR9, RNF112, MSANTD4, ARMH1, CHCHD7, PPDPF, TSACC, FAM110B, ARMH4, PLAG1, TMEM68 -> Mixed, incl. XK-related protein, and Pancreatic progenitor cell differentiation and proliferation factor
XKR4, MSANTD4, CHCHD7, FAM110B, PLAG1, TMEM68 -> Mixed, incl. Cysteine alpha-hairpin motif superfamily, and Centrosome-associated, FAM110, C-terminal domain
TCEAL4, RNF112, PPDPF, TSACC, ARMH4 -> Mixed, incl. Pancreatic progenitor cell differentiation and proliferation factor, and Cell death in response to hydrogen peroxide
THAP4, THAP5, RBP3, MLIP, GPR180, THAP11, THAP10, CCDC50, ZNF200, THAP8, THAP7, CLUL1, THAP12, C16orf95, C8H8orf88, TM4SF18, GPR174, C5H4orf17, ZACN, ZNF239, THAP1, OR1F1, FAM180B, THAP2, FOXR1 -> Mixed, incl. THAP-type zinc finger, and FAM180 family
RBP3, MLIP, CCDC50, ZNF200, CLUL1, C8H8orf88, TM4SF18, C5H4orf17, ZACN, ZNF239, OR1F1, FAM180B, FOXR1 -> Mostly uncharacterized, incl. FAM180 family, and Clusterin-like
RBP3, CCDC50, ZNF200, CLUL1, TM4SF18, ZNF239, OR1F1 -> Mixed, incl. Clusterin-like, and L6 membrane protein
TASOR, ATF7IP2, SETDB2, MPHOSPH8, SETDB1, PPHLN1, PHF11, MORC2, ARL14EPL, ARL14EP, ATF7IP -> Positive regulation of DNA methylation-dependent heterochromatin assembly, and ARF7 effector protein, C-terminal
MLIP, C8H8orf88, C5H4orf17, ZACN, FAM180B, FOXR1 -> Mixed, incl. FAM180 family, and Protein TBATA-like
THAP4, THAP5, GPR180, THAP11, THAP10, THAP8, THAP7, THAP12, GPR174, THAP1, THAP2 -> THAP-type zinc finger
THAP4, THAP5, THAP11, THAP7, THAP12, THAP1 -> THAP-type zinc finger
ATF7IP2, SETDB1, ARL14EPL, ARL14EP, ATF7IP -> Fibronectin-III type domain, and ARF7 effector protein, C-terminal
SEL1L2, FNDC1, ATP1B4, SLC66A2, F7GZY3_MACMU, NEK11, TMEM30B, ITIH6, MON2, DOP1A, ATP10B, DNPH1, ATP1A2, TMEM30A, ATP2B2, ATP1B1, ATP9B, FXYD7, ATP2B1, ADGRF5, ATP11B, PKD1L2, PCNX3, ATP1A3, ATP8B3, ATP1A1, ATP1B2, ATP8A1, FXYD3, ATP9A, ATP13A1, ENSMMUP00000064060, RAD51AP2, ATP10D, AWAT1, ATP11A, ATP1B3, FXYD1, ATP13A3, ATP11C, ZDHHC15, FXYD4, MYO1A, GPM6B, FXYD6 -> Ion transport by P-type ATPases, and CDC50/LEM3 family
SEL1L2, FNDC1, ATP1B4, SLC66A2, F7GZY3_MACMU, NEK11, TMEM30B, MON2, DOP1A, ATP10B, DNPH1, ATP1A2, TMEM30A, ATP2B2, ATP1B1, ATP9B, FXYD7, ATP2B1, ATP11B, PKD1L2, PCNX3, ATP1A3, ATP8B3, ATP1A1, ATP1B2, ATP8A1, FXYD3, ATP9A, ATP13A1, ENSMMUP00000064060, RAD51AP2, ATP11A, ATP1B3, FXYD1, ATP13A3, ATP11C, FXYD4, FXYD6 -> Ion transport by P-type ATPases, and CDC50/LEM3 family
SEL1L2, FNDC1, ATP1B4, SLC66A2, F7GZY3_MACMU, NEK11, TMEM30B, MON2, DOP1A, ATP10B, ATP1A2, TMEM30A, ATP2B2, ATP1B1, ATP9B, FXYD7, ATP11B, PKD1L2, ATP1A3, ATP8B3, ATP1A1, ATP1B2, ATP8A1, FXYD3, ATP9A, ENSMMUP00000064060, ATP11A, ATP1B3, FXYD1, ATP13A3, ATP11C, FXYD4, FXYD6 -> Ion transport by P-type ATPases, and CDC50/LEM3 family
FNDC1, ATP1B4, ATP1A2, ATP1B1, FXYD7, PKD1L2, ATP1A3, ATP1A1, ATP1B2, FXYD3, ENSMMUP00000064060, ATP1B3, FXYD1, FXYD4, FXYD6 -> Sodium:potassium-exchanging ATPase complex, and Ion-transport regulator, FXYD family
ATP1B4, ATP1A2, ATP1B1, ATP1A3, ATP1A1, ATP1B2, ATP1B3, FXYD1, FXYD4, FXYD6 -> Sodium:potassium-exchanging ATPase complex
ATP1B1, ATP1A3, ATP1A1, ATP1B3, FXYD6 -> Sodium:potassium-exchanging ATPase complex
SEL1L2, SLC66A2, F7GZY3_MACMU, TMEM30B, MON2, DOP1A, ATP10B, TMEM30A, ATP9B, ATP11B, ATP8B3, ATP8A1, ATP9A, ATP11A, ATP11C -> P-type ATPase, C-terminal, and CDC50/LEM3 family
ATP10B, TMEM30A, ATP11B, ATP8A1, ATP11A -> Phospholipid-translocating ATPase complex
SLC66A2, MON2, DOP1A, ATP9B, ATP8B3, ATP9A -> Phospholipid-translocating ATPase N-terminal, and Protein dopey
ITIH6, ADGRF5, ATP10D, AWAT1, ZDHHC15, MYO1A, GPM6B -> Mixed, incl. GPCR family 2, Ig-hepta-like receptor, and Negative regulation of serotonin uptake
AFF2, HSPB7, ABHD1, ATP8B4, IL1RAPL2, ASPRV1, USP49, EYA3, MAGEC2, DACH2, CYLC1, PCDH11X, ARL13A, USP26 -> Mostly uncharacterized, incl. Cylicin, and Interleukin-1 receptor type II
AFF2, HSPB7, EYA3, CYLC1, PCDH11X, ARL13A -> Mixed, incl. Cylicin, and Histone phosphatase activity
SERINC1, CCDC58, C14H11orf86, TBCK, OR6C2, PLSCR4, PLEKHN1, PLSCR5, TMEM209, BEST4, ANO6, ZNF662, ZZEF1, RNF6, XKR8, ANO1, PLSCR3 -> Mixed, incl. Phospholipid scramblase activity, and Histone reader activity
SERINC1, CCDC58, C14H11orf86, TMEM209, ZZEF1 -> Mixed, incl. Histone reader activity, and Serine incorporator/TMS membrane protein
OR6C2, PLSCR4, PLSCR5, ANO6, XKR8, PLSCR3 -> Scramblase, and Activation of blood coagulation via clotting cascade
SWI5, SULT4A1, F6WB02_MACMU, F7H3L5_MACMU, TMEM101, C1H1orf52, TMEM87A, KIAA0556, TMEM208, LZTS1, ENSMMUP00000042338, ENSMMUP00000045067, NDRG4, SFR1, LOC720588, TMEM115, TMEM120B, PLEKHB2, CCDC84, ENSMMUP00000065063, RECQL5, TMEM63C, ENSMMUP00000079442 -> Mixed, incl. Swi5-Sfr1 complex, and Protein of unknown function DUF4660
SWI5, SULT4A1, F6WB02_MACMU, TMEM101, TMEM87A, KIAA0556, TMEM208, LZTS1, ENSMMUP00000045067, NDRG4, SFR1, LOC720588, TMEM115, TMEM120B, PLEKHB2, CCDC84, RECQL5, TMEM63C -> Mixed, incl. Swi5-Sfr1 complex, and Pleckstrin homology domain-containing family B member 1/2
SWI5, F6WB02_MACMU, TMEM101, TMEM208, SFR1, TMEM115 -> Swi5-Sfr1 complex, and Rhomboid-like superfamily
